Benzoate degradation in Nitrosopumilus maritimus (strain SCM1)
Subsystem of Path2Models BMID000000141272, a genome-scale metabolic model of Nitrosopumilus maritimus (strain SCM1). It holds 6 reactions and 8 genes.
The model assigns no subsystems; reactions are grouped by the KEGG pathway of their KEGG reaction, so a group may be only a fragment of its pathway. Arrows are two-way because the pipeline did not curate directions.

1. Acetyl-CoA:acetyl-CoA C-acetyltransferase, EC 2.3.1.16, 2.3.1.9
   CoA + acetoacetyl-CoA(4-) ⇌ 2 acetyl-CoA(4-)  (intracellular)
   Genes: NMAR_RS08720

2. acetaldehyde:NAD+ oxidoreductase (CoA-acetylating), EC 1.2.1.10
   H(+) + NADH(2-) + acetyl-CoA(4-) ⇌ CoA + acetaldehyde + NAD(+)  (intracellular)
   Genes: MetaCyc_GI3J_1652_MONOMER

3. 4-hydroxy-2-oxopentanoate pyruvate-lyase (acetaldehyde-forming), EC 4.1.3.39
   pyruvate + acetaldehyde ⇌ 4-hydroxy-2-oxopentanoate  (intracellular)
   Genes: NMAR_RS00725

4. benzene,NADH:oxygene 1,2-oxidoreductase, EC 1.14.12.3
   H(+) + NADH(2-) + benzene + dioxygen ⇌ cis-1,2-dihydrobenzene-1,2-diol + NAD(+)  (intracellular)
   Genes: NMAR_RS01640 or NMAR_RS05170

5. (S)-3-Hydroxybutanoyl-CoA hydro-lyase, EC 4.2.1.-, 4.2.1.116, 4.2.1.17, 4.2.1.55
   H2O + crotonoyl-CoA(4-) ⇌ (S)-3-hydroxybutanoyl-CoA(4-)  (intracellular)
   Genes: NMAR_RS07000 or MetaCyc_GI3J_1341_MONOMER

6. R03966, EC 5.3.2.-, 5.3.2.6
   (3E)-2-oxohex-3-enedioate ⇌ (3E)-2-oxohex-3-enedioate  (intracellular)
   Genes: NMAR_RS08735

Genes: NMAR_RS08720, NMAR_RS00725, NMAR_RS08735, NMAR_RS01640, NMAR_RS05170, NMAR_RS07000, MetaCyc_GI3J_1341_MONOMER, MetaCyc_GI3J_1652_MONOMER